A KEGG organism pathway
Organism: Microbacterium jiangjiandongii (Prokaryotes > Bacteria > Actinomycetota > Microbacterium)
Derived from the reference map by orthology, which does not show that the pathway is active here.
Only part of this genome's gene assignments is listed here.

[Reaction sequence 1 (genes listed for only part of it)]
1. D-Glucose 1-phosphate => ADP-glucose. ATP + D-Glucose 1-phosphate <=> Diphosphate + ADP-glucose (R00948, EC 2.7.7.27). Catalysed by glucose-1-phosphate adenylyltransferase: glgC (QNO14_05740).
2. ADP-glucose => Amylose. Reaction R02421.
3. Amylose <=> Starch (R02110, EC 2.4.1.18). Catalysed by 1,4-alpha-glucan branching enzyme: glgB (QNO14_07690).
4. Starch => Maltodextrin. Starch + n H2O <=> (n+1) Maltodextrin (R11261, EC 3.2.1.68). Catalysed by isoamylase: glgX (QNO14_01535), glgX (QNO14_07680).
5. Maltodextrin <=> 1-alpha-D-[(1->4)-alpha-D-Glucosyl](n-1)-alpha-D-glucopyranoside (R01824, EC 5.4.99.15). Catalysed by (1->4)-alpha-D-glucan 1-alpha-D-glucosylmutase: treY (QNO14_01540).
6. 1-alpha-D-[(1->4)-alpha-D-Glucosyl](n-1)-alpha-D-glucopyranoside => alpha,alpha-Trehalose. 1-alpha-D-[(1->4)-alpha-D-Glucosyl](n-1)-alpha-D-glucopyranoside + H2O <=> alpha,alpha-Trehalose + Maltodextrin (R11256, EC 3.2.1.141). Catalysed by maltooligosyltrehalose trehalohydrolase: treZ (QNO14_01545).

[Further reactions]
D-Glucose 1-phosphate => UDP-glucose. UTP + D-Glucose 1-phosphate <=> Diphosphate + UDP-glucose (R00289, EC 2.7.7.9). Catalysed by UTP--glucose-1-phosphate uridylyltransferase: galU (QNO14_09915).
D-Glucose 1-phosphate <=> D-Glucose 6-phosphate (R08639, EC 5.4.2.2). Catalysed by phosphoglucomutase: pgm (QNO14_12950).
D-Glucose 1-phosphate => CDP-glucose. CTP + D-Glucose 1-phosphate <=> Diphosphate + CDP-glucose (R00956, EC 2.7.7.33). Catalysed by glucose-1-phosphate cytidylyltransferase: QNO14_01325.
D-Glucose 6-phosphate <=> D-Fructose 6-phosphate (R00771, EC 5.3.1.9). Catalysed by glucose-6-phosphate isomerase: pgi (QNO14_12350).
alpha,alpha'-Trehalose 6-phosphate => alpha,alpha-Trehalose. alpha,alpha'-Trehalose 6-phosphate + H2O <=> alpha,alpha-Trehalose + Orthophosphate (R02778, EC 3.1.3.12). Catalysed by trehalose 6-phosphate phosphatase: otsB (QNO14_08150).
D-Glucose 1-phosphate + ADP-glucose => alpha-Maltose 1-phosphate. ADP-glucose + D-Glucose 1-phosphate <=> ADP + alpha-Maltose 1-phosphate (R11530, EC 2.4.1.342). Catalysed by alpha-maltose-1-phosphate synthase: glgA (QNO14_05745).
Cellobiose => D-Glucose. Cellobiose + H2O <=> 2 D-Glucose (R00306, EC 3.2.1.21). Catalysed by beta-glucosidase: QNO14_13175; beta-glucosidase: QNO14_00440, QNO14_06670.
Cellodextrin => Cellobiose + D-Glucose. Cellodextrin + (n-2) H2O <=> (n-2) D-Glucose + Cellobiose (R02887, EC 3.2.1.21). Catalysed by beta-glucosidase: QNO14_13175; beta-glucosidase: QNO14_00440, QNO14_06670.
Maltose => D-Glucose. Maltose + H2O <=> 2 D-Glucose (R00028, EC 3.2.1.20). Catalysed by alpha-glucosidase: QNO14_00400.
Sucrose => D-Glucose + D-Fructose. Sucrose + H2O <=> D-Fructose + D-Glucose (R00801, EC 3.2.1.20). Catalysed by alpha-glucosidase: QNO14_00400.
beta-D-Glucoside => D-Glucose. beta-D-Glucoside + H2O <=> D-Glucose + ROH (R03527, EC 3.2.1.21). Catalysed by beta-glucosidase: QNO14_13175; beta-glucosidase: QNO14_00440, QNO14_06670.

The pathway described above: Starch and sucrose metabolism - Microbacterium jiangjiandongii
KEGG pathway mji00500
Class: Metabolism > Carbohydrate metabolism
